D-alanine biosynthesis in Tenacibaculum adriaticum

Class: Amino-acid biosynthesis. Proteins placed by automatic annotation (unreviewed entries).

Sub-pathway: D-alanine from L-alanine
Step 1 of 1: alanine racemase (EC 5.1.1.1). Genes: C7447_101213 (A0A5S5DUJ1)
  L-alanine = D-alanine [RHEA:20249]
